EMBL GEMs Bacillus aquimaris TF 12 TF12: Nitrogen metabolism
Organism: Bacillus aquimaris TF 12 TF12
4 reactions and 1 gene.
The model file names no subsystems; reactions are grouped by the subsystem or pathway that their identifiers have in BiGG, VMH, KEGG or MetaCyc, so a group may be only a fragment of its pathway.

reaction | equation | compartment | EC | gene rule | PMID
NODOx: Nitric oxide dioxygenase | NADH + 2 Nitric oxide + 2 O2 -> H+ + NAD+ + 2 Nitrate | cytosol | 1.14.12.17 | WP_064094211.1 | -
NODOy: Nitric oxide dioxygenase | NADPH + 2 Nitric oxide + 2 O2 -> H+ + NADP+ + 2 Nitrate | cytosol | 1.14.12.17 | WP_064094211.1 | -
NTRIR3pp: Nitrite Reductase (Ubiquinole-8, periplasm) | 3 Ubiquinol-8 [cytosol] + 2 H+ [periplasm] + Nitrite [periplasm] -> 3 Ubiquinone-8 [cytosol] + 2 H2O [periplasm] + Ammonium [periplasm] | several | - | - | -
NTRIR4pp: Nitrite Reductase (Menaquinole-8, periplasm) | 3 Menaquinol 8 [cytosol] + 2 H+ [periplasm] + Nitrite [periplasm] -> 3 Menaquinone 8 [cytosol] + 2 H2O [periplasm] + Ammonium [periplasm] | several | - | - | -